Vesicle trafficking > post-Golgi trafficking > target membrane fusion > membrane fusion complexes > Qa-type SNARE components > SYP4-group component
Selaginella moellendorffii, MapMan bin assignment (PLAZA 5.0)

Identifier: 22.3.5.1.1.4
Parent bin: Vesicle trafficking > post-Golgi trafficking > target membrane fusion > membrane fusion complexes > Qa-type SNARE components

Genes assigned to this bin (1):
- SMO266G0059
